Organism: Populus trichocarpa
Source: MapMan bin assignment (PLAZA 5.0)

Genes assigned to this bin (2):
- LOC7489425 (uncharacterized LOC7489425)
- LOC7485263 (uncharacterized LOC7485263)

MapMan bin: DNA damage response > nucleotide excision repair (NER) > multi-functional TFIIh complex > CAK kinase module > scaffolding subunit TFB3
Identifier: 14.6.3.1.1
Parent bin: DNA damage response > nucleotide excision repair (NER) > multi-functional TFIIh complex > CAK kinase module
